Biotin metabolism - Polynucleobacter tropicus
KEGG pathway ptrp00780
Organism: Polynucleobacter tropicus (Prokaryotes > Bacteria > Betaproteobacteria > Polynucleobacter)
The steps and any description are KEGG's general ones. This genome's genes are matched to them by orthology.
Class: Metabolism > Metabolism of cofactors and vitamins

Biotin (vitamin H or vitamin B7) is the essential cofactor of biotin-dependent carboxylases, such as pyruvate carboxylase and acetyl-CoA carboxylase. Mammals cannot synthesize biotin, while in bacteria, fungi, and plants it is synthesized from pimelate thioester through different pathways. In E. coli and many organisms, pimelate thioester is derived from malonyl-ACP. The pathway starts with the methylation to malonyl-ACP methyl ester, followed by the fatty acid chain elongation cycle to form pimeloyl-ACP methyl ester, which is then demethylated to form pimeloyl-ACP. Pimeloyl-ACP is converted to biotin through the final four steps in the biotin bicyclic ring assembly, which are conserved among biotin-producing organisms. In B. subtilis, biotin is derived from pimeloyl-ACP formed by oxidative cleavage of long-chain acyl-ACPs. Some bacteria synthesize biotin from pimeloyl-CoA derived from pimelate. Biotin is covalently attached to biotin-dependent carboxylase by biotin protein ligase, also known as holocarboxylase synthase in mammals, to form an active holocarboxylase. After degradation of the biotinylated carboxylase into biocytin, it is further degraded by biotinidase to release free biotin, which is recycled in holocarboxylase synthesis. Biotin is catabolized by beta-oxidation of the valeric acid side chain or oxidation of sulfur in the heterocyclic ring.

Biotin biosynthesis, pimeloyl-ACP/CoA => biotin (module M00123, complete in this genome):
1. Pimeloyl-[acyl-carrier protein] => 8-Amino-7-oxononanoate. Pimeloyl-[acyl-carrier protein] + L-Alanine <=> 8-Amino-7-oxononanoate + Acyl-carrier protein + CO2 (R10124, EC 2.3.1.47). Catalysed by 8-amino-7-oxononanoate synthase: DCO17_00805.
2. New starting compound: Pimeloyl-CoA => 8-Amino-7-oxononanoate. Pimeloyl-CoA + L-Alanine <=> 8-Amino-7-oxononanoate + CoA + CO2 (R03210, EC 2.3.1.47). Catalysed by 8-amino-7-oxononanoate synthase: DCO17_00805.
3. 8-Amino-7-oxononanoate => 7,8-Diaminononanoate. S-Adenosyl-L-methionine + 8-Amino-7-oxononanoate <=> S-Adenosyl-4-methylthio-2-oxobutanoate + 7,8-Diaminononanoate (R03231, EC 2.6.1.62). Catalysed by adenosylmethionine---8-amino-7-oxononanoate aminotransferase: DCO17_00810.
4. 7,8-Diaminononanoate => Dethiobiotin. ATP + 7,8-Diaminononanoate + CO2 <=> ADP + Orthophosphate + Dethiobiotin (R03182, EC 6.3.3.3). Catalysed by dethiobiotin synthetase: bioD (DCO17_00800).
5. Dethiobiotin => Biotin. Dethiobiotin + Sulfur donor + 2 S-Adenosyl-L-methionine + 2 e- + 2 H+ <=> Biotin + 2 L-Methionine + 2 5'-Deoxyadenosine (R01078, EC 2.8.1.6). Catalysed by biotin synthase: bioB (DCO17_00815).

Pimeloyl-ACP biosynthesis, BioC-BioH pathway, malonyl-ACP => pimeloyl-ACP (module M00572, partly present):
1. Malonyl-[acyl-carrier protein] => Malonyl-[acp] methyl ester. Reaction R09543. No gene is listed for this step.
2. Malonyl-[acp] methyl ester => 3-Ketoglutaryl-[acp] methyl ester. Malonyl-[acp] methyl ester + Malonyl-[acyl-carrier protein] <=> 3-Ketoglutaryl-[acp] methyl ester + CO2 + Acyl-carrier protein (R10115, EC 2.3.1.179). Catalysed by 3-oxoacyl-[acyl-carrier-protein] synthase II: fabF (DCO17_02105).
3. 3-Ketoglutaryl-[acp] methyl ester => 3-Hydroxyglutaryl-[acp] methyl ester. 3-Ketoglutaryl-[acp] methyl ester + NADPH + H+ <=> 3-Hydroxyglutaryl-[acp] methyl ester + NADP+ (R10116, EC 1.1.1.100). Catalysed by 3-oxoacyl-[acyl-carrier protein] reductase: DCO17_01110, fabG (DCO17_02095), DCO17_04675.
4. 3-Hydroxyglutaryl-[acp] methyl ester => Enoylglutaryl-[acp] methyl ester. 3-Hydroxyglutaryl-[acp] methyl ester <=> Enoylglutaryl-[acp] methyl ester + H2O (R10117, EC 4.2.1.59). Catalysed by 3-hydroxyacyl-[acyl-carrier-protein] dehydratase: fabZ (DCO17_07510).
5. Enoylglutaryl-[acp] methyl ester => Glutaryl-[acp] methyl ester. Enoylglutaryl-[acp] methyl ester + NADPH + H+ <=> Glutaryl-[acp] methyl ester + NADP+ (R10118, EC 1.3.1.10). Catalysed by enoyl-[acyl-carrier protein] reductase I: DCO17_03325, DCO17_04270.
6. Glutaryl-[acp] methyl ester => 3-Ketopimeloyl-[acp] methyl ester. Glutaryl-[acp] methyl ester + Malonyl-[acyl-carrier protein] <=> 3-Ketopimeloyl-[acp] methyl ester + CO2 + Acyl-carrier protein (R10119, EC 2.3.1.179). Catalysed by 3-oxoacyl-[acyl-carrier-protein] synthase II: fabF.
7. 3-Ketopimeloyl-[acp] methyl ester => 3-Hydroxypimeloyl-[acp] methyl ester. 3-Ketopimeloyl-[acp] methyl ester + NADPH + H+ <=> 3-Hydroxypimeloyl-[acp] methyl ester + NADP+ (R10120, EC 1.1.1.100). Catalysed by 3-oxoacyl-[acyl-carrier protein] reductase: DCO17_01110, fabG, DCO17_04675.
8. 3-Hydroxypimeloyl-[acp] methyl ester => Enoylpimeloyl-[acp] methyl ester. 3-Hydroxypimeloyl-[acp] methyl ester <=> Enoylpimeloyl-[acp] methyl ester + H2O (R10121, EC 4.2.1.59). Catalysed by 3-hydroxyacyl-[acyl-carrier-protein] dehydratase: fabZ.
9. Enoylpimeloyl-[acp] methyl ester => Pimeloyl-[acyl-carrier protein] methyl ester. Enoylpimeloyl-[acp] methyl ester + NADPH + H+ <=> Pimeloyl-[acyl-carrier protein] methyl ester + NADP+ (R10122, EC 1.3.1.10). Catalysed by enoyl-[acyl-carrier protein] reductase I: DCO17_03325, DCO17_04270.
10. Pimeloyl-[acyl-carrier protein] methyl ester => Pimeloyl-[acyl-carrier protein]. Reaction R09725. No gene is listed for this step.

Further reactions:
  8-Amino-7-(carboxyamino)nonanoate => Dethiobiotin. 8-Amino-7-(carboxyamino)nonanoate + ATP <=> Dethiobiotin + ADP + Orthophosphate (R12934, EC 6.3.3.3). Catalysed by dethiobiotin synthetase: bioD.

Modules complete in this genome:
  Biotin biosynthesis, pimeloyl-ACP/CoA => biotin (M00123)
